# Phenylalanine metabolism - Aminithiophilus ramosus
KEGG pathway aram00360
Organism: Aminithiophilus ramosus (Prokaryotes > Bacteria > Synergistota > Aminithiophilus)
Derived from the reference map by orthology, which does not show that the pathway is active here.
Class: Metabolism > Amino acid metabolism

## Reactions
* Phenylacetic acid => Phenylacetyl-CoA. ATP + Phenylacetic acid + CoA <=> AMP + Diphosphate + Phenylacetyl-CoA (R02539, EC 6.2.1.30). Catalysed by phenylacetate-CoA ligase: KAR29_12300, KAR29_01520, KAR29_01795.
* Phenylpyruvate <=> L-Phenylalanine. L-Phenylalanine + 2-Oxoglutarate <=> Phenylpyruvate + L-Glutamate (R00694, EC 2.6.1.1, 2.6.1.9). Catalysed by aspartate aminotransferase: KAR29_11830; histidinol-phosphate aminotransferase: hisC (KAR29_13770), KAR29_02915, hisC (KAR29_07005).
* 2-Phenylacetamide => Phenylacetic acid. 2-Phenylacetamide + H2O <=> Phenylacetic acid + Ammonia (R02540, EC 3.5.1.4). Catalysed by amidase: KAR29_11205, KAR29_03860.
